# RNA polymerase - Anas acuta (northern pintail)
KEGG pathway aacu03020
Organism: Anas acuta (northern pintail) (Eukaryotes > Animals > Birds > Anseriformes)
Derived from the reference map by orthology, which does not show that the pathway is active here.
Only part of this genome's gene assignments is listed here.
Class: Genetic Information Processing > Transcription

Genes:
POLR1A (137855464): DNA-directed RNA polymerase I subunit RPA1 [K02999; EC 2.7.7.6]
POLR1B (137853411): DNA-directed RNA polymerase I subunit RPA2 [K03002; EC 2.7.7.6]
POLR1F (137852414): DNA-directed RNA polymerase I subunit RPA43 [K03004]
POLR1E (137847637): DNA-directed RNA polymerase I subunit RPA49 [K03005]
POLR2L (137857690): DNA-directed RNA polymerases I, II, and III subunit RPABC5 [K03007]
POLR2J (137842307): DNA-directed RNA polymerase II subunit RPB11 [K03008]
POLR2K (137851348): DNA-directed RNA polymerases I, II, and III subunit RPABC4 [K03009]
POLR2B (137856353): DNA-directed RNA polymerase II subunit RPB2 [K03010; EC 2.7.7.6]
POLR2C (137862120): DNA-directed RNA polymerase II subunit RPB3 [K03011]
POLR2D (137860875): DNA-directed RNA polymerase II subunit RPB4 [K03012]
POLR2E (137844742): DNA-directed RNA polymerases I, II, and III subunit RPABC1 [K03013]
POLR2F (137847665): DNA-directed RNA polymerases I, II, and III subunit RPABC2 [K03014]
POLR2H (137861491): DNA-directed RNA polymerases I, II, and III subunit RPABC3 [K03016]
POLR3A (137859890): DNA-directed RNA polymerase III subunit RPC1 [K03018; EC 2.7.7.6]
POLR3K (137864682): DNA-directed RNA polymerase III subunit RPC11 [K03019]
POLR1D (137863789): DNA-directed RNA polymerases I and III subunit RPAC2 [K03020]
POLR3B (137846573): DNA-directed RNA polymerase III subunit RPC2 [K03021; EC 2.7.7.6]
POLR3H (137849454): DNA-directed RNA polymerase III subunit RPC8 [K03022]
POLR3GL (137845613): DNA-directed RNA polymerase III subunit RPC7 [K03024]
POLR3G (137848696): DNA-directed RNA polymerase III subunit RPC7 [K03024]
POLR3F (137853436): DNA-directed RNA polymerase III subunit RPC6 [K03025]
POLR1C (137853762): DNA-directed RNA polymerases I and III subunit RPAC1 [K03027]
POLR3E (137864879): DNA-directed RNA polymerase III subunit RPC5 [K14721]
CRCP (137842288): DNA-directed RNA polymerase III subunit RPC9 [K25304]
